Chitobiose Degradation (SMP0468962, PW488657)

Organism: Escherichia coli (strain K12 / MC4100 / BW2952)
Category: Metabolite Pathway / Metabolic
Propagated by homology from SMP0002056

Description
Diacetylchitobiose (also known as N,N'-diacetylchitobiose and chitobiose) is a sole source of carbon for E.coli. PTS system mannitol-specific EIICBA component facilitates the imports of diacetylchitobiose as well as the phosphorylation to diacetylchitobiose 6'-phosphate. Later on, diacetylchitobiose 6'-phosphate is hydrolyzed to N-monoacetylchitobiose 6'-phosphate, which also produce acetic acid. N-monoacetylchitobiose 6'-phosphate undergoes further hydrolyzation to form N-Acetyl-D-Glucosamine 6-Phosphate and glucosamine by monoacetylchitobiose-6-phosphate hydrolase.

Proteins
Phosphatidylserine decarboxylase proenzyme (psd, P0A8K1); Putative N-acetylmannosamine-6-phosphate 2-epimerase (nanE, P0A761)

Genes in the diagram
yaaI, yoaH

Compounds and other labels in the diagram
Acetic acid; Diacetylchitobiose; Diacetylchitobiose-6-phosphate; Glucosamine; N'-monoacetylchitobiose-6'-phosphate; N-Acetyl-D-Glucosamine 6-Phosphate; Protein; Water